Reactions with no subsystem in Bacteroides coprocola M16 DSM 17136
Subsystem of AGORA2 Bacteroides coprocola M16 DSM 17136, a genome-scale metabolic model of Bacteroides coprocola M16 DSM 17136, version 2.01. It holds 10 reactions and 1 gene.

1. ATP synthase (four protons for one ATP), periplasmatic
   ADP [cytosol] + 4 H+ [periplasm] + phosphate [cytosol] → ATP [cytosol] + H2O [cytosol] + 3 H+ [cytosol]

2. cytochrome oxidase bd (ubiquinol-8: 2 protons), periplasmatic
   2 H+ [cytosol] + 0.5 O2 [cytosol] + Ubiquinol-8 [cytosol] → H2O [cytosol] + 2 H+ [periplasm] + Ubiquinone-8 [cytosol]

3. hydrogen:ferredoxin oxidoreductase, EC 1.12.7.2
   Reduced ferredoxin → Oxidized ferredoxin + Hydrogen  (cytosol)

4. hydrogenase (ubiquinone-8: 2 protons), periplasmatic
   Hydrogen [cytosol] + 2 H+ [cytosol] + Ubiquinone-8 [cytosol] → 2 H+ [periplasm] + Ubiquinol-8 [cytosol]

5. NADH dehydrogenase (ubiquinone-8 ), EC 1.6.5.3
   H+ + NADH + Ubiquinone-8 → NAD+ + Ubiquinol-8  (cytosol)
   Genes: 470145.6.peg.3609
   MetaNetX MNXR83430

6. NADH dehydrogenase (ubiquinone-8 & 3.5 protons), periplasmatic
   4.5 H+ [cytosol] + NADH [cytosol] + Ubiquinone-8 [cytosol] → 3.5 H+ [periplasm] + NAD+ [cytosol] + Ubiquinol-8 [cytosol]

7. NADH dehydrogenase (demethylmenaquinone-8 & 0 protons), EC 1.6.5.3
   2-Demethylmenaquinone 8 + H+ + NADH → 2-Demethylmenaquinol 8 + NAD+  (cytosol)
   Genes: 470145.6.peg.3609
   MetaNetX MNXR26765

8. biomass536
   0.0078094 acyl carrier protein + 0.029088 Peptidoglycan polymer (n subunits) + 0.50006 L-alanine + 0.0078094 S-Adenosyl-L-methionine + 0.28827 L-arginine + 0.23468 L-asparagine + 0.23468 L-aspartate + 40.1701 ATP + 0.0078094 calcium(2+) + 0.0078094 Chloride + 0.0078094 CoA + 0.0078094 Co2+ + 0.029088 core oligosaccharide lipid A + 0.12988 CTP + 0.0078094 Cu2+ + 0.08898 L-cysteine + 0.011747 dATP + 0.011747 dCTP + 0.011747 dGTP + DNA replication + 0.02504 dTDP-L-rhamnose + 0.011747 dTTP + 0.0078094 FAD + 0.0078094 Fe2+ + 0.0078094 Fe3+ + 0.25601 L-glutamine + 0.25601 L-glutamate + 0.5958 Glycine + 0.2091 GTP + 34.7965 H2O + 0.092623 L-histidine + 0.28255 L-isoleucine + 0.0078094 potassium + 0.02504 KDO(2)-lipid IV(A) with laurate + 0.43866 L-leucine + 0.33355 L-lysine + 0.14934 L-methionine + 0.0078094 magnesium + 0.0078094 Mn2+ + 0.0078094 NAD+ + 0.0078094 NADP+ + 0.18056 L-phenylalanine + 0.21543 L-proline + Protein biosynthesis + 0.0078094 Pyridoxal 5-phosphate + 0.0078094 Riboflavin + RNA transcription + 0.2097 L-serine + 0.0078094 sulfate + 0.24665 L-threonine + 0.055157 L-tryptophan + 0.13425 L-tyrosine + 0.029088 Undecaprenyl diphosphate + 0.14027 UTP + 0.4116 L-valine + 0.0078094 Zinc → 0.029088 Peptidoglycan polymer (n-1 subunits) + 40 ADP + 0.0078094 apoprotein + Produced biomass + 40 H+ + 39.9922 phosphate + 0.6024 Diphosphate  (cytosol)

9. cytochrome oxidase bd (menaquinol-8: 2 protons), periplasmatic
   2 H+ [cytosol] + Menaquinol 8 [cytosol] + 0.5 O2 [cytosol] → H2O [cytosol] + 2 H+ [periplasm] + Menaquinone 8 [cytosol]

10. NADH dehydrogenase (menaquinone-8 & 0 protons), EC 1.6.5.3
   H+ + Menaquinone 8 + NADH → Menaquinol 8 + NAD+  (cytosol)
   Genes: 470145.6.peg.3609
   MetaNetX MNXR83428